A KEGG organism pathway
Organism: Malaciobacter mytili (Prokaryotes > Bacteria > Campylobacterota > Malaciobacter)
Genes are placed on KEGG's reference pathway by orthology. The organism may not use every step.

[Reaction sequence 1]
Step 1: Pimeloyl-[acyl-carrier protein] => 8-Amino-7-oxononanoate. Pimeloyl-[acyl-carrier protein] + L-Alanine <=> 8-Amino-7-oxononanoate + Acyl-carrier protein + CO2 (R10124, EC 2.3.1.47). Catalysed by 8-amino-7-oxononanoate synthase: bioF (AMYT_2427).
Step 2: New starting compound: Pimeloyl-CoA => 8-Amino-7-oxononanoate. Pimeloyl-CoA + L-Alanine <=> 8-Amino-7-oxononanoate + CoA + CO2 (R03210, EC 2.3.1.47). Catalysed by 8-amino-7-oxononanoate synthase: bioF.
Step 3: 8-Amino-7-oxononanoate => 7,8-Diaminononanoate. S-Adenosyl-L-methionine + 8-Amino-7-oxononanoate <=> S-Adenosyl-4-methylthio-2-oxobutanoate + 7,8-Diaminononanoate (R03231, EC 2.6.1.62). Catalysed by adenosylmethionine---8-amino-7-oxononanoate aminotransferase: bioA (AMYT_2095).
Step 4: 7,8-Diaminononanoate => Dethiobiotin. ATP + 7,8-Diaminononanoate + CO2 <=> ADP + Orthophosphate + Dethiobiotin (R03182, EC 6.3.3.3). Catalysed by dethiobiotin synthetase: bioD (AMYT_2192).
Step 5: Dethiobiotin => Biotin. Dethiobiotin + Sulfur donor + 2 S-Adenosyl-L-methionine + 2 e- + 2 H+ <=> Biotin + 2 L-Methionine + 2 5'-Deoxyadenosine (R01078, EC 2.8.1.6). Catalysed by biotin synthase: bioB (AMYT_2626).

[Reaction sequence 2 (genes listed for only part of it)]
Step 1: Malonyl-[acyl-carrier protein] => Malonyl-[acp] methyl ester. S-Adenosyl-L-methionine + Malonyl-[acyl-carrier protein] <=> S-Adenosyl-L-homocysteine + Malonyl-[acp] methyl ester (R09543, EC 2.1.1.197). Catalysed by malonyl-CoA O-methyltransferase: AMYT_2717.
Step 2: Malonyl-[acp] methyl ester => 3-Ketoglutaryl-[acp] methyl ester. Malonyl-[acp] methyl ester + Malonyl-[acyl-carrier protein] <=> 3-Ketoglutaryl-[acp] methyl ester + CO2 + Acyl-carrier protein (R10115, EC 2.3.1.179, 2.3.1.41). Catalysed by 3-oxoacyl-[acyl-carrier-protein] synthase I: AMYT_0244; 3-oxoacyl-[acyl-carrier-protein] synthase II: fabF (AMYT_0362).
Step 3: 3-Ketoglutaryl-[acp] methyl ester => 3-Hydroxyglutaryl-[acp] methyl ester. 3-Ketoglutaryl-[acp] methyl ester + NADPH + H+ <=> 3-Hydroxyglutaryl-[acp] methyl ester + NADP+ (R10116, EC 1.1.1.100). Catalysed by 3-oxoacyl-[acyl-carrier protein] reductase: AMYT_0237, fabG (AMYT_0364).
Step 4: 3-Hydroxyglutaryl-[acp] methyl ester => Enoylglutaryl-[acp] methyl ester. 3-Hydroxyglutaryl-[acp] methyl ester <=> Enoylglutaryl-[acp] methyl ester + H2O (R10117, EC 4.2.1.59). Catalysed by 3-hydroxyacyl-[acyl-carrier-protein] dehydratase: AMYT_0241, fabZ (AMYT_2657).
Step 5: Enoylglutaryl-[acp] methyl ester => Glutaryl-[acp] methyl ester. Enoylglutaryl-[acp] methyl ester + NADPH + H+ <=> Glutaryl-[acp] methyl ester + NADP+ (R10118, EC 1.3.1.10). Catalysed by enoyl-[acyl-carrier protein] reductase I: fabI (AMYT_0299).
Step 6: Glutaryl-[acp] methyl ester => 3-Ketopimeloyl-[acp] methyl ester. Glutaryl-[acp] methyl ester + Malonyl-[acyl-carrier protein] <=> 3-Ketopimeloyl-[acp] methyl ester + CO2 + Acyl-carrier protein (R10119, EC 2.3.1.179, 2.3.1.41). Catalysed by 3-oxoacyl-[acyl-carrier-protein] synthase I: AMYT_0244; 3-oxoacyl-[acyl-carrier-protein] synthase II: fabF.
Step 7: 3-Ketopimeloyl-[acp] methyl ester => 3-Hydroxypimeloyl-[acp] methyl ester. 3-Ketopimeloyl-[acp] methyl ester + NADPH + H+ <=> 3-Hydroxypimeloyl-[acp] methyl ester + NADP+ (R10120, EC 1.1.1.100). Catalysed by 3-oxoacyl-[acyl-carrier protein] reductase: AMYT_0237, fabG.
Step 8: 3-Hydroxypimeloyl-[acp] methyl ester => Enoylpimeloyl-[acp] methyl ester. 3-Hydroxypimeloyl-[acp] methyl ester <=> Enoylpimeloyl-[acp] methyl ester + H2O (R10121, EC 4.2.1.59). Catalysed by 3-hydroxyacyl-[acyl-carrier-protein] dehydratase: AMYT_0241, fabZ.
Step 9: Enoylpimeloyl-[acp] methyl ester => Pimeloyl-[acyl-carrier protein] methyl ester. Enoylpimeloyl-[acp] methyl ester + NADPH + H+ <=> Pimeloyl-[acyl-carrier protein] methyl ester + NADP+ (R10122, EC 1.3.1.10). Catalysed by enoyl-[acyl-carrier protein] reductase I: fabI.
Step 10: Pimeloyl-[acyl-carrier protein] methyl ester => Pimeloyl-[acyl-carrier protein]. Reaction R09725. No gene is listed for this step.

[Further reactions]
8-Amino-7-(carboxyamino)nonanoate => Dethiobiotin. 8-Amino-7-(carboxyamino)nonanoate + ATP <=> Dethiobiotin + ADP + Orthophosphate (R12934, EC 6.3.3.3). Catalysed by dethiobiotin synthetase: bioD.
Biotin => Biotinyl-5'-AMP. ATP + Biotin <=> Diphosphate + Biotinyl-5'-AMP (R01074, EC 6.3.4.15). Catalysed by BirA family transcriptional regulator, biotin operon repressor / biotin---[acetyl-CoA-carboxylase] ligase: birA (AMYT_2060).
Biotinyl-5'-AMP => Holo-[carboxylase]. Biotinyl-5'-AMP + Apo-[carboxylase] <=> AMP + Holo-[carboxylase] (R05145, EC 6.3.4.15). Catalysed by BirA family transcriptional regulator, biotin operon repressor / biotin---[acetyl-CoA-carboxylase] ligase: birA.

Name of this pathway: Biotin metabolism - Malaciobacter mytili
KEGG pathway amyt00780
Class: Metabolism > Metabolism of cofactors and vitamins

[Modules complete in this genome]
Biotin biosynthesis, pimeloyl-ACP/CoA => biotin (M00123)
